Menaquinone biosynthesis in Peribacillus glennii

Class: Quinol/quinone metabolism. Proteins placed by automatic annotation (unreviewed entries).

Sub-pathway: menaquinol from 1,4-dihydroxy-2-naphthoate
Step 1 of 2: 1,4-dihydroxy-2-naphthoate polyprenyltransferase (EC 2.5.1.74). Genes: menA (D0466_01670, A0A372LKT6)
  an all-trans-polyprenyl diphosphate + 1,4-dihydroxy-2-naphthoate + H(+) = a 2-demethylmenaquinol + CO2 + diphosphate [RHEA:26478]
Step 2 of 2: demethylmenaquinone methyltransferase (EC 2.1.1.163). Genes: menG (D0466_06585, A0A372LGX4)
  a 2-demethylmenaquinol + S-adenosyl-L-methionine = a menaquinol + S-adenosyl-L-homocysteine + H(+) [RHEA:42640]

Not placed at a step:
Member: o-succinylbenzoate synthase (EC 4.2.1.113). Genes: menC (D0466_16545, A0A372L9D0)
  (1R,6R)-6-hydroxy-2-succinyl-cyclohexa-2,4-diene-1-carboxylate = 2-succinylbenzoate + H2O [RHEA:10196]
Member: o-succinylbenzoate--CoA ligase (EC 6.2.1.26). Genes: menE (D0466_01645, A0A372LIW2)
  2-succinylbenzoate + ATP + CoA = 2-succinylbenzoyl-CoA + AMP + diphosphate [RHEA:17009]
Member: isochorismate synthase (EC 5.4.4.2). Genes: menF (D0466_01665, A0A372LIU0)
  chorismate = isochorismate [RHEA:18985]
Member: 2-succinyl-5-enolpyruvyl-6-hydroxy-3-cyclohexene-1-carboxylic-acid synthase (EC 2.2.1.9). Genes: menD (D0466_01660, A0A372LJV6)
  isochorismate + 2-oxoglutarate + H(+) = 5-enolpyruvoyl-6-hydroxy-2-succinyl-cyclohex-3-ene-1-carboxylate + CO2 [RHEA:25593]
Member: 2-succinyl-6-hydroxy-2,4-cyclohexadiene-1-carboxylate synthase (EC 4.2.99.20). Genes: menH (D0466_01655, A0A372LIU5)
  5-enolpyruvoyl-6-hydroxy-2-succinyl-cyclohex-3-ene-1-carboxylate = (1R,6R)-6-hydroxy-2-succinyl-cyclohexa-2,4-diene-1-carboxylate + pyruvate [RHEA:25597]
Member: 1,4-dihydroxy-2-naphthoyl-CoA synthase (EC 4.1.3.36). Genes: menB (D0466_01650, A0A372LJW8)
  2-succinylbenzoyl-CoA + H(+) = 1,4-dihydroxy-2-naphthoyl-CoA + H2O [RHEA:26562]
